Chorismate biosynthesis in Vreelandella glaciei

Class: Metabolic intermediate biosynthesis. Proteins placed by automatic annotation (unreviewed entries).

Sub-pathway: chorismate from D-erythrose 4-phosphate and phosphoenolpyruvate
Step 1 of 7: 3-deoxy-7-phosphoheptulonate synthase (EC 2.5.1.54). Genes: HZS80_05015 (A0A7Z0LRD1), HZS80_00970 (A0A7Z0RWM6)
  D-erythrose 4-phosphate + phosphoenolpyruvate + H2O = 7-phospho-2-dehydro-3-deoxy-D-arabino-heptonate + phosphate [RHEA:14717]
Step 2 of 7: 3-dehydroquinate synthase (EC 4.2.3.4). Genes: aroB (HZS80_14515, A0A7Z0LUN0)
  7-phospho-2-dehydro-3-deoxy-D-arabino-heptonate = 3-dehydroquinate + phosphate [RHEA:21968]
Step 3 of 7: 3-dehydroquinate dehydratase (EC 4.2.1.10). Genes: aroQ (HZS80_01515, A0A7Z0RX70), aroQ (HZS80_19885, A0A7Z0S012)
  3-dehydroquinate = 3-dehydroshikimate + H2O [RHEA:21096]
Step 4 of 7: shikimate dehydrogenase (NADP(+)) (EC 1.1.1.25). Genes: aroE (HZS80_18370, A0A7Z0RZV0)
  shikimate + NADP(+) = 3-dehydroshikimate + NADPH + H(+) [RHEA:17737]
Step 5 of 7: shikimate kinase (EC 2.7.1.71). Genes: aroK (HZS80_14520, A0A7Z0LUP9), aroK (HZS80_01650, A0A7Z0RWS0)
  shikimate + ATP = 3-phosphoshikimate + ADP + H(+) [RHEA:13121]
Step 6 of 7: 3-phosphoshikimate 1-carboxyvinyltransferase (EC 2.5.1.19). Genes: aroA (HZS80_03435, A0A7Z0LQT5)
  3-phosphoshikimate + phosphoenolpyruvate = 5-O-(1-carboxyvinyl)-3-phosphoshikimate + phosphate [RHEA:21256]
Step 7 of 7: chorismate synthase (EC 4.2.3.5). Genes: aroC (HZS80_08385, A0A7Z0LSE8)
  5-O-(1-carboxyvinyl)-3-phosphoshikimate = chorismate + phosphate [RHEA:21020]
